Path2Models BMID000000142661: Glycerolipid metabolism
Organism: Erwinia sp. (strain Ejp617)
9 reactions and 9 genes.
The model assigns no subsystems; reactions are grouped by the KEGG pathway of their KEGG reaction, so a group may be only a fragment of its pathway. Arrows are two-way because the pipeline did not curate directions.

reaction | equation | compartment | EC | gene rule | PMID
MNXR2756_i: ATP:(R)-glycerate 3-phosphotransferase | H(+) + 3-phospho-D-glycerate + ADP <-> D-glycerate + ATP | intracellular | 2.7.1.31 | EJP617_18920 | -
MNXR2740_i: D-Glyceraldehyde:NAD+ oxidoreductase | H2O + D-glyceraldehyde + NAD(+) <-> 2 H(+) + NADH(2-) + D-glycerate | intracellular | 1.2.1.3 | EJP617_31840 | -
MNXR7806_i: acyl-CoA:1-acyl-sn-glycerol-3-phosphate 2-O-acyltransferase | a 1,2-diacylglycerol-3-phosphate + CoA <-> 1-acyl-sn-glycerol 3-phosphate + acyl-CoA | intracellular | 2.3.1.51 | EJP617_16100 | -
MNXR6027_i: acyl-CoA:sn-glycerol-3-phosphate 1-O-acyltransferase | CoA + 1-acyl-sn-glycerol 3-phosphate <-> acyl-CoA + sn-glycerol 3-phosphate(2-) | intracellular | 2.3.1.15 | EJP617_08130 or EJP617_15740 or EJP617_25720 | -
MNXR2771_i: ATP:glycerol 3-phosphotransferase | H(+) + sn-glycerol 3-phosphate(2-) + ADP <-> ATP + alditol | intracellular | 2.7.1.30 | EJP617_12960 | -
MNXR2452_i: sn-glycerol-3-phosphate phosphohydrolase | H2O + sn-glycerol 3-phosphate(2-) <-> alditol + phosphate | intracellular | 3.1.3.21 | EJP617_12960 | -
MNXR59776_i: Phosphatidylglycerol:membrane-derived-oligosaccharide-D-glucose glycerophosphotransferase | Diglucosyl-diacylglycerol + sn-glycerol 3-phosphate(2-) <-> Glycerophosphoglycoglycerolipid + 1,2-diacyl-sn-glycerol | intracellular | 2.7.8.20 | EJP617_15660 | -
MNXR1417_i: ATP:1,2-diacylglycerol 3-phosphotransferase | H(+) + a 1,2-diacylglycerol-3-phosphate + ADP <-> ATP + 1,2-diacyl-sn-glycerol | intracellular | 2.7.1.107 | EJP617_08120 | -
MNXR4097_i: 1,2-diacyl-sn-glycerol 3-phosphate phosphohydrolase | 1,2-diacyl-sn-glycerol + phosphate <-> a 1,2-diacylglycerol-3-phosphate + H2O | intracellular | 3.1.3.4, 3.1.3.81 | EJP617_08120 | -

Genes: EJP617_18920, EJP617_16100, EJP617_08130, EJP617_15740, EJP617_25720, EJP617_12960, EJP617_31840, EJP617_15660, EJP617_08120